cardiolipin biosynthesis II

Organism: Zea mays HP301
Source: MaizeGDB_E2P2_HP301 E2P2 pathway table (computationally predicted pathway/genome database)

Identifier: PWY-5269
Pathway class: Cardiolipin Biosynthesis
Linked pathways: a CDP-diacylglycerol -> CDP-diacylglycerol biosynthesis I
Evidence in the reference record: computational

Summary (from the reference record of this pathway):
a cardiolipin is an anionic membrane phospholipid. Along with phosphatidylglycerol, the anionic lipids are important for the biogenesis and function of membranes. Cardiolipin is present in the plasma membrane of bacteria and in the mitochondrial membrane in eukaryotes. A main difference exists between bacterial and eukaryotic cardiolipin biosynthesis; In bacteria cardiolipin is formed by the condensation of two molecules of a phosphatidylglycerol, while in eukaryotes it is formed from one molecule of a CDP-diacylglycerol and one molecule of a phosphatidylglycerol. In all eukaryotes, cardiolipin biosynthesis occurs in the inner mitochondrial membrane [PMID 15811335]. In mung bean mitochondria, the phosphatidylglycerolphosphate phosphatase activity is much higher than the phosphatidylglycerolphosphate synthase activity, resulting in a quick turn over of phosphatidylglycerolphosphate to phosphatidylglycerol [PMID 12232283]. In fact, phosphatidylglycerolphosphate is not detected in mitochondrial membranes of mung beans. It is noteworthy that, in addition to being synthesized in mitochondria, phosphatidylglycerol may also be imported from the endoplasmic reticulum to serve as the cardiolipin precursor [PMID 12609031]. The reaction catalyzed by phosphatidylglycerolphosphate synthase is the rate-limiting step of cardiolipin biosynthesis.

Reaction steps:
1. a CDP-diacylglycerol + sn-glycerol 3-phosphate => CMP + a phosphatidylglycerophosphate + H+ (EC 2.7.8.5; PHOSPHAGLYPSYN-RXN)
   enzyme: CDP-diacylglycerol--glycerol-3-phosphate 1-phosphatidyltransferase, encoded by Zm00027ab152980
2. a phosphatidylglycerophosphate + H2O => a phosphatidylglycerol + phosphate (EC 3.1.3.27; PGPPHOSPHA-RXN)
   enzyme: phosphatidylglycerophosphatase, encoded by Zm00027ab152750
3. a CDP-diacylglycerol + a phosphatidylglycerol => a cardiolipin + CMP + H+ (EC 2.7.8.41; RXN-8141)
   enzyme: cardiolipin synthase (CMP-forming), encoded by Zm00027ab013450, Zm00027ab133180, Zm00027ab142780, Zm00027ab202010, Zm00027ab244870, Zm00027ab309940, Zm00027ab402390

Genes (9): Zm00027ab152980, Zm00027ab152750, Zm00027ab013450, Zm00027ab133180, Zm00027ab142780, Zm00027ab202010, Zm00027ab244870, Zm00027ab309940, Zm00027ab402390
